Caprolactam degradation - Arcobacter venerupis
KEGG pathway avp00930
Organism: Arcobacter venerupis (Prokaryotes > Bacteria > Campylobacterota > Arcobacter)
The steps and any description are KEGG's general ones. This genome's genes are matched to them by orthology.
Class: Metabolism > Xenobiotics biodegradation and metabolism

[Reactions]
- 5-Carboxy-2-pentenoyl-CoA => (3S)-3-Hydroxyadipyl-CoA. 5-Carboxy-2-pentenoyl-CoA + H2O <=> (3S)-3-Hydroxyadipyl-CoA (R06942, EC 4.2.1.17). Catalysed by 3-hydroxyacyl-CoA dehydrogenase / enoyl-CoA hydratase / 3-hydroxybutyryl-CoA epimerase: fadJ (AVENP_1212).
- (3S)-3-Hydroxyadipyl-CoA => 3-Oxoadipyl-CoA. (3S)-3-Hydroxyadipyl-CoA + NAD+ <=> 3-Oxoadipyl-CoA + NADH + H+ (R06941, EC 1.1.1.35). Catalysed by 3-hydroxyacyl-CoA dehydrogenase / enoyl-CoA hydratase / 3-hydroxybutyryl-CoA epimerase: fadJ.
